Recognition of fungal and bacterial pathogens and immunity response

Organism: Humulus lupulus var. lupulus
Source: Plant Reactome R-HLP-9611432; GO: response to stress (GO:0006950)

Inferred computationally, by protein orthology, from the curated rice pathway; names of forms and residue numbers follow that pathway's proteins.

Parent pathway: Responses to stimuli: biotic stimuli and stresses

Steps, following the curated links (steps without a link are placed after those that make their inputs):

1. phosphorylation of SPL11
Equation: SPL11 (HUMLU_pri_006187F.g6.t1) -> phospho-phosphorylated-SPL11 (HUMLU_pri_006187F.g6.t1)
Compartment: nucleoplasm
Enzyme or catalyst: Homologues of SPIN6, protein kinase activity
Where:
  phospho-phosphorylated-SPL11 (HUMLU_pri_006187F.g6.t1): with phosphorylated residue
  Homologues of SPIN6 = any of HUMLU_pri_006308F.g5.t1, HUMLU_pri_000380F.g21.t1, HUMLU_pri_003043F.g7.t3, HUMLU_pri_000773F.g13.t2

2. ubiquitination of SPIN6
Equation: Homologues of SPIN6 -> Homologues of SPIN6 ubi
Compartment: nucleoplasm
Enzyme or catalyst: phospho-phosphorylated-SPL11 (HUMLU_pri_006187F.g6.t1), ubiquitin-ubiquitin ligase activity
Where:
  Homologues of SPIN6 ubi = any of HUMLU_pri_006308F.g5.t1 {ubiquitinylated lysine}, HUMLU_pri_000380F.g21.t1 {ubiquitinylated lysine}, HUMLU_pri_003043F.g7.t3 {ubiquitinylated lysine}, HUMLU_pri_000773F.g13.t2 {ubiquitinylated lysine}

3. phosphorylation of RBOHB by SDS2 complex
Equation: Homologues of RBOHB -> Homologues of phosphorylated-RBOHB
Compartment: plasma membrane
Enzyme or catalyst: phospho-phosphorylated-RLCK176 (HUMLU_pri_005654F.g5.t2) [cytosol], protein kinase activity
Where:
  Homologues of RBOHB = any of RBOHB (HUMLU_pri_001094F.g24.t1), RBOHB (HUMLU_pri_004261F.g14.t1)
  Homologues of phosphorylated-RBOHB = any of phospho-phosphorylated-RBOHB (HUMLU_pri_001094F.g24.t1), phospho-phosphorylated-RBOHB (HUMLU_pri_004261F.g14.t1)
  phospho-phosphorylated-RBOHB (HUMLU_pri_001094F.g24.t1): with phosphorylated residue
  phospho-phosphorylated-RBOHB (HUMLU_pri_004261F.g14.t1): with phosphorylated residue
  phospho-phosphorylated-RLCK176 (HUMLU_pri_005654F.g5.t2): with phosphorylated residue

4. RBOHB generate superoxide in plasma membrane in response to biotic stress
Equation: O2 + NADPH -> NADP+ + H+ + O2.-
Compartment: cytosol
Enzyme or catalyst: Homologues of phosphorylated-RBOHB [plasma membrane], oxidoreductase activity, acting on NAD(P)H (EC 1.6)
Where:
  O2.- = superoxide

5. fungal pathogen recognition step1 by LYP6
Equation: Homologues of LYP6 [plasma membrane] + chitin [extracellular region] -> chitin:LYP6 [plasma membrane]
Where:
  Homologues of LYP6 = any of LYP6 (HUMLU_pri_000918F.g9.t2), LYP6 (HUMLU_pri_001502F.g2.t1)
  chitin = complex of GlcNAc
  GlcNAc = aldehydo-N-acetyl-D-glucosamine
  chitin:LYP6 = complex of Homologues of LYP6, chitin (from fungal pathogen)
  chitin (from fungal pathogen) = complex of GlcNAc
Next: step 6

6. Fungal recognition step 2: LYP6:chitin activates CERK1
Equation: CERK1:RacGEF1 + chitin:LYP6 -> chitin:LYP6:phospho-CERK1:RacGEF1
Compartment: plasma membrane
Where:
  CERK1:RacGEF1 = complex of Homologues of RacGEF1, CERK1 (HUMLU_pri_004607F.g10.t2)
  Homologues of RacGEF1 = any of HUMLU_pri_008385F.g4.t1, HUMLU_pri_000190F.g27.t1
  chitin:LYP6:phospho-CERK1:RacGEF1 = complex of chitin:LYP6, phospho-phosphorylated-CERK1 (HUMLU_pri_004607F.g10.t2), Homologues of RacGEF1
  phospho-phosphorylated-CERK1 (HUMLU_pri_004607F.g10.t2): with phosphorylated residue

7. Superoxide dismutase cytosol
Equation: H+ + O2.- -> O2 + H2O2
Compartment: cytosol
Enzyme or catalyst: Homologues of copper/zinc superoxide dismutase, superoxide dismutase copper chaperone activity
Where:
  Homologues of copper/zinc superoxide dismutase = any of HUMLU_pri_006311F.g5.t2, HUMLU_pri_000241F.g87.t1, HUMLU_pri_000238F.g6.t1, HUMLU_pri_004860F.g4.t1
Follows, from another pathway: RBOHs generate superoxide from oxygen in plasma membrane (in Generation of superoxide radicals)

8. fungal pathogen recognition step1 by LYP4
Equation: Homologues of LYP4 [plasma membrane] + chitin [extracellular region] -> chitin:LYP4 [plasma membrane]
Where:
  Homologues of LYP4 = any of LYP4 (HUMLU_pri_000918F.g9.t2), LYP4 (HUMLU_pri_001502F.g2.t1)
  chitin:LYP4 = complex of Homologues of LYP4, chitin (from fungal pathogen)

9. Fungal recognition step 2: CEBiP:chitin activates CERK1
Equation: CERK1:RacGEF1 + 2xCEBiP:Chitin -> Chitin:CEBiP:PhosCERK1:RacGEF1
Compartment: plasma membrane
Where:
  2xCEBiP:Chitin = complex of 2 Homologues of CEBiP, chitin (from fungal pathogen)
  Homologues of CEBiP = any of CEBiP (HUMLU_pri_001273F.g9.t1), CEBiP (HUMLU_pri_005232F.g12.t1), CEBiP (HUMLU_pri_000242F.g6.t1), CEBiP (HUMLU_pri_000437F.g2.t1)
  Chitin:CEBiP:PhosCERK1:RacGEF1 = complex of Homologues of RacGEF1, phospho-phosphorylated-CERK1 (HUMLU_pri_004607F.g10.t2), 2xCEBiP:Chitin

Genes (21): HUMLU_pri_000190F.g27.t1, HUMLU_pri_000238F.g6.t1, HUMLU_pri_000241F.g87.t1, HUMLU_pri_000242F.g6.t1, HUMLU_pri_000380F.g21.t1, HUMLU_pri_000437F.g2.t1, HUMLU_pri_000773F.g13.t2, HUMLU_pri_000918F.g9.t2, HUMLU_pri_001094F.g24.t1, HUMLU_pri_001273F.g9.t1, HUMLU_pri_001502F.g2.t1, HUMLU_pri_003043F.g7.t3, HUMLU_pri_004261F.g14.t1, HUMLU_pri_004607F.g10.t2, HUMLU_pri_004860F.g4.t1, HUMLU_pri_005232F.g12.t1, HUMLU_pri_005654F.g5.t2, HUMLU_pri_006187F.g6.t1, HUMLU_pri_006308F.g5.t1, HUMLU_pri_006311F.g5.t2, HUMLU_pri_008385F.g4.t1